One subsystem of EMBL GEMs Pseudophaeobacter arcticus DSM 23566, a genome-scale metabolic model of Pseudophaeobacter arcticus DSM 23566: 3 reactions and 2 genes.
The model file names no subsystems; reactions are grouped by the subsystem or pathway that their identifiers have in BiGG, VMH, KEGG or MetaCyc, so a group may be only a fragment of its pathway.

- Adenosine 5'-phosphosulfate + Reduced thioredoxin => AMP + 2 H+ + Sulfite + Oxidized thioredoxin in the cytosol. Adenosine 5'-phosphosulfate reductase; (EC 1.8.4.10), encoded by WP_027239819.1.
- Reduced FMN + O2 + Taurine => Aminoacetaldehyde + FMN + H+ + H2O + Sulfite in the cytosol. FMNH2 dependent monooxygenase, no gene assigned.
- Aminoacetaldehyde + H2O + Nicotinamide adenine dinucleotide => Glycine + 2 H+ + Nicotinamide adenine dinucleotide - reduced in the cytosol. Aminoacetaldehyde oxidation, encoded by WP_027239251.1.

Genes: WP_027239251.1, WP_027239819.1

Subsystem: Sulfur metabolism